Organism: Homo sapiens

Components:
- ASTE1 (Single-strand DNA endonuclease ASTE1, UniProt Q2TB18)
- CCDC85A (Coiled-coil domain-containing protein 85A, UniProt Q96PX6)
- BARD1 (BRCA1-associated RING domain protein 1, UniProt Q99728)

hu.MAP: huMAP3_10261.1
Evidence: machine learning method evidence used in automatic assertion (ECO:0008004)

Complex: Predicted complex ASTE1-BARD1-CCDC85A
Complex Portal accession: CPX-14674